Receptor: emb
Organism: Danio rerio

Ligands in cell-cell communication lists:
- icn: listed by ConnectomeDB2025; inferred from the human pair; PMID 30041429